L-threonine biosynthesis in Streptomyces candidus

Class: Amino-acid biosynthesis. Proteins placed by automatic annotation (unreviewed entries).

Sub-pathway: L-threonine from L-aspartate
Step 1 of 5: aspartate kinase (EC 2.7.2.4). Genes: HNQ79_004607 (A0A7X0LQZ3), HNQ79_005983 (A0A7X0LTW6)
  L-aspartate + ATP = 4-phospho-L-aspartate + ADP [RHEA:23776]
Step 2 of 5: aspartate-semialdehyde dehydrogenase (EC 1.2.1.11). Genes: asd (HNQ79_000604, A0A7X0HAM8), asd (HNQ79_004606, A0A7X0LRG9)
  L-aspartate 4-semialdehyde + phosphate + NADP(+) = 4-phospho-L-aspartate + NADPH + H(+) [RHEA:24284]
Step 3 of 5: homoserine dehydrogenase (EC 1.1.1.3). Genes: HNQ79_004079 (A0A7X0LQG1), HNQ79_005982 (A0A7X0LSP4)
  L-homoserine + NAD(+) = L-aspartate 4-semialdehyde + NADH + H(+) [RHEA:15757]
  L-homoserine + NADP(+) = L-aspartate 4-semialdehyde + NADPH + H(+) [RHEA:15761]
Step 4 of 5: homoserine kinase (EC 2.7.1.39). Genes: thrB (HNQ79_004081, A0A7X0LQZ1)
  L-homoserine + ATP = O-phospho-L-homoserine + ADP + H(+) [RHEA:13985]
Step 5 of 5: threonine synthase (EC 4.2.3.1). Genes: HNQ79_004080 (A0A7X0LRJ8)
  O-phospho-L-homoserine + H2O = L-threonine + phosphate [RHEA:10840]
